Heme O biosynthesis in Reichenbachiella faecimaris

Class: Porphyrin-containing compound metabolism. Proteins placed by automatic annotation (unreviewed entries).

Sub-pathway: heme O from protoheme
Step 1 of 1: heme o synthase (EC 2.5.1.141). Genes: ctaB (SAMN04488029_1507, A0A1W2G9J5)
  heme b + (2E,6E)-farnesyl diphosphate + H2O = Fe(II)-heme o + diphosphate [RHEA:28070]
